Organism: Triticum dicoccoides
Source: MapMan bin assignment (PLAZA 5.0)

Genes assigned to this bin (11):
LOC119271616, LOC119281361, LOC119328198, LOC119354259, LOC119355502, LOC119362009, LOC119364647, LOC119367655, TRIDC2AG006240, TRIDC2BG006960, TRIDC7BG012960

MapMan bin: Lipid metabolism > phytosterol biosynthesis > phytosterol esterification > acyl-CoA:cholesterol acyltransferase
Identifier: 5.5.4.2
Parent bin: Lipid metabolism > phytosterol biosynthesis > phytosterol esterification
